Serine biosynthesis in Prochlorococcus marinus sub marinus CCMP1375 SS120

Genome GCF_000007925.1 (Cyanobacteriota); 2 of 4 orthologous groups present.

- SerA, Phosphoglycerate dehydrogenase (COG0111; EC 1.1.1.95): PRO_RS07075 (WP_011125587.1, 528 aa)
- GlyA, Glycine/serine hydroxymethyltransferase (COG0112; EC 2.1.2.1): PRO_RS01455 (WP_011124445.1, 419 aa)
Not found in this genome: SerC (COG1932), SerB (COG0560)
